CRISPR-Cas system in Streptococcus mutans GS-5

Genome GCF_000271865.1 (Bacilli); 10 of 46 orthologous groups present.

- Cas3, CRISPR-Cas type I system-associated endonuclease/helicase Cas3 (COG1203): SMUGS5_RS06750 (WP_002268120.1, 928 aa), SMUGS5_RS07995 (WP_002280402.1, 802 aa)
- Cas2, CRISPR/Cas system-associated endoribonuclease Cas2 (COG1343): SMUGS5_RS07965 (WP_002263664.1, 97 aa)
- Cas4, CRISPR/Cas system-associated exonuclease Cas4, RecB family (COG1468): SMUGS5_RS07975 (WP_002263665.1, 223 aa)
- Cas1, CRISPR-Cas system-associated integrase Cas1 (COG1518): SMUGS5_RS06300 (WP_002279858.1, 288 aa), SMUGS5_RS06720 (WP_002268884.1, 313 aa)
- Cas5, CRISPR/Cas system-associated protein Cas5, RAMP superfamily (COG1688): SMUGS5_RS06730 (WP_002268124.1, 238 aa)
- Cas9, CRISPR-Cas system type-II protein Cas9 (COG3513): SMUGS5_RS06305 (WP_002279859.1, 1345 aa)
- Cas7, CRISPR-Cas system type I effector complex subunit Cas7,  RAMP superfamily (COG3649): SMUGS5_RS07980 (WP_002268386.1, 291 aa)
- Cas6e, CRISPR-Cas system endoribonuclease Cas6e, RAMP superfamily (COG5934): SMUGS5_RS06735 (WP_002268123.1, 406 aa)
- Cas8e, CRISPR-Cas system type I-E effector complex large subunit Cas8e (COG5942): SMUGS5_RS06745 (WP_266347943.1, 387 aa), SMUGS5_RS10765 (WP_266346796.1, 163 aa)
- Cse2gr11, CRISPR-Cas system type I-E effector complex small subunit Cse2 (COG5949): SMUGS5_RS06740 (WP_014835009.1, 198 aa)
Not found in this genome: Csm5 (COG1332), Cmr4 (COG1336), Csm3 (COG1337), Cas10 (COG1353), Cmr1 (COG1367), Csm2 (COG1421), Csx1 (COG1517), Csm4 (COG1567), Cas6 (COG1583), Cmr6 (COG1604), Cmr3 (COG1769), Cas7 (COG1857), Cas3 (COG2254), Cmr5 (COG3337), Csa3 (COG3415), Csm6 (COG4006), Cas4 (COG4343), Cas6a (COG5551), Cas10d (COG5930), Cas12a (COG5931), Cas3f (COG5932), Cas5f (COG5933), Cas6f (COG5935), Cas7f (COG5936), Cas8a4 (COG5937), Cas8b1 (COG5938), Cas8b2 (COG5939), Cas8b3 (COG5940), Cas8c (COG5941), Cas8f (COG5943), Cas8g1 (COG5944), Csb1gr7 (COG5945), Csb5gr5 (COG5946), Csc1gr5 (COG5947), Csc2gr7 (COG5948), Csx10gr5 (COG5950)
